Organism: Solanum tuberosum
Source: MapMan bin assignment (Mercator4 v7, UniTato)

1 (1):
Soltu.DM.01G050630

SCSsister-clade (1):
Soltu.DM.01G036530

3 (2):
Soltu.DM.01G028590, Soltu.DM.03G002680

SRC2-clade (3):
Soltu.DM.01G028590, Soltu.DM.03G002680, Soltu.DM.10G011300

MapMan bin: Multi-process regulation > calcium homeostasis > Ca2+-dependent signalling > SnRK2-interacting calcium sensor activities
Identifier: 27.8.1.3
Parent bin: Multi-process regulation > calcium homeostasis > Ca2+-dependent signalling
Child terms with annotated genes: 27 > 8 > 1 > 3 > 1 (1); Multi-process regulation > calcium homeostasis > Ca2+-dependent signalling > SnRK2-interacting calcium sensor activities > SCSsister-clade calcium sensor (1); 27 > 8 > 1 > 3 > 3 (2); Multi-process regulation > calcium homeostasis > Ca2+-dependent signalling > SnRK2-interacting calcium sensor activities > SRC2-clade calcium sensor (3)
